# RNA processing > messenger ribonucleoparticle (mRNP) export > TREX/THO mRNP trafficking complex > THO subcomplex > component THOC7

Organism: Oryza sativa Kitaake
Source: MapMan bin assignment (PLAZA 5.0)

Genes assigned to this bin (2):
- OsKitaake05g268700
- OsKitaake08g039800

Identifier: 16.10.1.1.6
Parent bin: RNA processing > messenger ribonucleoparticle (mRNP) export > TREX/THO mRNP trafficking complex > THO subcomplex
